Organism: Staphylococcus argensis. Proteins placed by automatic annotation (unreviewed entries).

Sub-pathway: FAD from FMN
Step 1 of 1: FAD synthase (EC 2.7.7.2); riboflavin kinase (EC 2.7.1.26). Genes: CD039_03605 (A0A2K4FEY0)
  FMN + ATP + H(+) = FAD + diphosphate [RHEA:17237]
  riboflavin + ATP = FMN + ADP + H(+) [RHEA:14357]

Pathway: FAD biosynthesis (cofactor biosynthesis) in Staphylococcus argensis.
